Pentose and glucuronate interconversions - Staphylococcus caprae
KEGG pathway scar00040
Organism: Staphylococcus caprae (Prokaryotes > Bacteria > Bacilli > Staphylococcus)
Genes are placed on KEGG's reference pathway by orthology. The organism may not use every step.
Class: Metabolism > Carbohydrate metabolism

[Reactions]
* D-Xylulose <=> D-Xylulose 5-phosphate. ATP + D-Xylulose <=> ADP + D-Xylulose 5-phosphate (R01639, EC 2.7.1.17). Catalysed by xylulokinase: xylB (DWB96_02180).
* D-Glucose 1-phosphate => UDP-glucose. UTP + D-Glucose 1-phosphate <=> Diphosphate + UDP-glucose (R00289, EC 2.7.7.9). Catalysed by UTP--glucose-1-phosphate uridylyltransferase: galU (DWB96_02355).
* D-Ribulose 5-phosphate <=> D-Xylulose 5-phosphate (R01529, EC 5.1.3.1). Catalysed by ribulose-phosphate 3-epimerase: DWB96_08285.
* D-Ribitol 5-phosphate <=> D-Ribulose 5-phosphate. D-Ribitol 5-phosphate + NADP+ <=> D-Ribulose 5-phosphate + NADPH + H+ (R01525, EC 1.1.1.405). Catalysed by ribitol-5-phosphate 2-dehydrogenase (NADP+): DWB96_11770.
* D-Ribulose <=> D-Ribulose 5-phosphate. ATP + D-Ribulose <=> ADP + D-Ribulose 5-phosphate (R01526, EC 2.7.1.16). Catalysed by L-ribulokinase: DWB96_11765, DWB96_03030.
* L-Ribulose <=> L-Ribulose 5-phosphate. ATP + L-Ribulose <=> ADP + L-Ribulose 5-phosphate (R02439, EC 2.7.1.16). Catalysed by L-ribulokinase: DWB96_11765, DWB96_03030.
